# Drug metabolism - cytochrome P450 - Macaca thibetana thibetana (Pere David's macaque)
KEGG pathway mthb00982
Organism: Macaca thibetana thibetana (Pere David's macaque) (Eukaryotes > Animals > Mammals > Primates)
The steps and any description are KEGG's general ones. This genome's genes are matched to them by orthology.
Class: Metabolism > Xenobiotics biodegradation and metabolism

Reactions
Codeine (USP) => Morphine (BAN). Morphine + [Oxidized NADPH---hemoprotein reductase] + Formaldehyde + H2O <=> Codeine + [Reduced NADPH---hemoprotein reductase] + Oxygen (R03697, EC 1.14.14.1). Catalysed by cytochrome P450 family 2 subfamily D6: 126963595, 126963596.
Morphine (BAN) => Morphine-3-glucuronide. Morphine + UDP-glucuronate <=> Morphine-3-glucuronide + UDP (R08262, EC 2.4.1.17). Catalysed by glucuronosyltransferase: 126932167, 126933130, 126933131, UGT2A1 (126955122), 126955126, 126955127, 126955129, UGT2B4 (126955130), UGT2A3 (126955131).
Morphine (BAN) => Morphine-6-glucuronide. Morphine + UDP-glucuronate <=> Morphine-6-glucuronide + UDP (R08263, EC 2.4.1.17). Catalysed by glucuronosyltransferase: 126932167, 126933130, 126933131, UGT2A1, 126955126, 126955127, 126955129, UGT2B4, UGT2A3.
Codeine (USP) => Codeine-6-glucuronide. UDP-glucuronate + Codeine <=> UDP + Codeine-6-glucuronide (R08261, EC 2.4.1.17). Catalysed by glucuronosyltransferase: 126932167, 126933130, 126933131, UGT2A1, 126955126, 126955127, 126955129, UGT2B4, UGT2A3.
Codeine (USP) => Norcodeine. Codeine + [Reduced NADPH---hemoprotein reductase] + Oxygen <=> Norcodeine + Formaldehyde + [Oxidized NADPH---hemoprotein reductase] + H2O (R08264, EC 1.14.14.-). Catalysed by cytochrome P450 family 3 subfamily A4: 126950475.
Tamoxifen (INN) => Tamoxifen N-oxide. Tamoxifen + Oxygen + NADPH + H+ <=> Tamoxifen N-oxide + NADP+ + H2O (R08266, EC 1.14.13.8). Catalysed by dimethylaniline monooxygenase (N-oxide forming) / hypotaurine monooxygenase: FMO5 (126931828), FMO4 (126950340), FMO1 (126950353), FMO2 (126950375), FMO3 (126950455), 126950496.
Tamoxifen (INN) => Hydroxytamoxifen. Tamoxifen + NADPH + Oxygen + H+ <=> Hydroxytamoxifen + NADP+ + H2O (R08267, EC 1.14.14.1, 1.14.14.-). Catalysed by cytochrome P450 family 2 subfamily D6: 126963595, 126963596; cytochrome P450 family 2 subfamily C9: 126962028, 126962032.
Hydroxytamoxifen <=> Endoxifen (R08269, EC 1.14.14.-). Catalysed by cytochrome P450 family 3 subfamily A4: 126950475.
Tamoxifen (INN) => N-Desmethyltamoxifen. Tamoxifen <=> N-Desmethyltamoxifen (R08268, EC 1.14.14.-). Catalysed by cytochrome P450 family 3 subfamily A4: 126950475.
N-Desmethyltamoxifen => Endoxifen. N-Desmethyltamoxifen + NADPH + Oxygen + H+ <=> Endoxifen + NADP+ + H2O (R08270, EC 1.14.14.1). Catalysed by cytochrome P450 family 2 subfamily D6: 126963595, 126963596.
N-Desmethyltamoxifen <=> N,N-Didesmethyltamoxifen (R08272, EC 1.14.14.-). Catalysed by cytochrome P450 family 3 subfamily A4: 126950475.
N-Desmethyltamoxifen => alpha-Hydroxy-N-desmethyltamoxifen. N-Desmethyltamoxifen + NADPH + H+ + Oxygen <=> alpha-Hydroxy-N-desmethyltamoxifen + H2O + NADP+ (R08274, EC 1.14.14.-). Catalysed by cytochrome P450 family 3 subfamily A4: 126950475.
Tamoxifen (INN) => alpha-Hydroxytamoxifen. Tamoxifen + NADPH + Oxygen + H+ <=> alpha-Hydroxytamoxifen + NADP+ + H2O (R08271, EC 1.14.14.-). Catalysed by cytochrome P450 family 3 subfamily A4: 126950475.
Cyclophosphamide (INN) => 4-Hydroxycyclophosphamide. Cyclophosphamide + NADPH + H+ + Oxygen <=> 4-Hydroxycyclophosphamide + NADP+ + H2O (R08275, EC 1.14.14.-). Catalysed by cytochrome P450 family 3 subfamily A4: 126950475; cytochrome P450 family 2 subfamily B6: 126942029; cytochrome P450 family 2 subfamily C9: 126962028, 126962032.
4-Hydroxycyclophosphamide <=> 4-Ketocyclophosphamide (R08277, EC 1.14.14.-). Catalysed by cytochrome P450 family 3 subfamily A4: 126950475.
Aldophosphamide => 4-Glutathionyl cyclophosphamide. Aldophosphamide + Glutathione <=> 4-Glutathionyl cyclophosphamide + H2O (R08280, EC 2.5.1.18). Catalysed by glutathione S-transferase: 126929522, GSTT2B (126929523), 126929524, 126929525, 126930060, GSTM3 (126930154), 126930168, MGST1 (126931359), MGST3 (126941935), 126946285, 126952227, 126953690, 126953691, 126953692, MGST2 (126954620), GSTO1 (126963047), GSTO2 (126963049); prostaglandin-H2 D-isomerase / glutathione transferase: HPGDS (126955635); glutathione S-transferase kappa 1: GSTK1 (126951068).
Aldophosphamide => Alcophosphamide. Aldophosphamide + NADH + H+ <=> Alcophosphamide + NAD+ (R08281, EC 1.1.1.1). Catalysed by S-(hydroxymethyl)glutathione dehydrogenase / alcohol dehydrogenase: 126941398, ADH5 (126954777); alcohol dehydrogenase 1/7: 126954774, 126954775, 126954776, ADH7 (126954779); alcohol dehydrogenase 6: ADH6 (126954778); alcohol dehydrogenase 4: ADH4 (126954772).
Aldophosphamide => Carboxyphosphamide. Aldophosphamide + NAD+ + H2O <=> Carboxyphosphamide + NADH + H+ (R08282, EC 1.2.1.5). Catalysed by aldehyde dehydrogenase (NAD(P)+): ALDH3B1 (126935371), 126935383, ALDH3A1 (126939039).
Aldophosphamide => Carboxyphosphamide. Aldophosphamide + NADP+ + H2O <=> Carboxyphosphamide + NADPH + H+ (R08283, EC 1.2.1.5). Catalysed by aldehyde dehydrogenase (NAD(P)+): ALDH3B1, 126935383, ALDH3A1.
Cyclophosphamide (INN) => Chloroacetaldehyde + Dechloroethylcyclophosphamide. Cyclophosphamide <=> Dechloroethylcyclophosphamide + Chloroacetaldehyde (R08276, EC 1.14.14.-). Catalysed by cytochrome P450 family 3 subfamily A4: 126950475.
Ifosfamide (JAN/USP/INN) => 4-Hydroxyifosfamide. Ifosfamide + NADPH + H+ + Oxygen <=> 4-Hydroxyifosfamide + NADP+ + H2O (R08285, EC 1.14.14.-). Catalysed by cytochrome P450 family 3 subfamily A4: 126950475; cytochrome P450 family 2 subfamily B6: 126942029; cytochrome P450 family 2 subfamily C9: 126962028, 126962032.
Ifosfamide <=> Dechloroethylcyclophosphamide + Chloroacetaldehyde (R08286, EC 1.14.14.1, 1.14.14.-). Catalysed by cytochrome P450 family 3 subfamily A4: 126950475; cytochrome P450 family 3 subfamily A5: 126950477; cytochrome P450 family 2 subfamily B6: 126942029.
Ifosfamide <=> 2-Dechloroethylifosfamide + Chloroacetaldehyde (R08287, EC 1.14.14.1, 1.14.14.-). Catalysed by cytochrome P450 family 3 subfamily A4: 126950475; cytochrome P450 family 3 subfamily A5: 126950477; cytochrome P450 family 2 subfamily B6: 126942029.
Lidocaine (JP19/USP/INN) => Monoethylglycinexylidide. Lidocaine <=> Monoethylglycinexylidide (R08293, EC 1.14.14.1, 1.14.14.-). Catalysed by cytochrome P450 family 1 subfamily A2: 126959999; cytochrome P450 family 3 subfamily A4: 126950475.
Lidocaine (JP19/USP/INN) => 3-Hydroxylidocaine. Lidocaine + NADPH + Oxygen + H+ <=> 3-Hydroxylidocaine + NADP+ + H2O (R08294, EC 1.14.14.1, 1.14.14.-). Catalysed by cytochrome P450 family 1 subfamily A2: 126959999; cytochrome P450 family 3 subfamily A4: 126950475.
Felbamate (USPINN) => p-Hydroxyfelbamate. Felbamate + NADPH + H+ + Oxygen <=> p-Hydroxyfelbamate + NADP+ + H2O (R08303, EC 1.14.14.-). Catalysed by cytochrome P450 family 2 subfamily E1: 126963293, 126963295; cytochrome P450 family 3 subfamily A4: 126950475.
Felbamate (USPINN) => 2-Hydroxyfelbamate. Felbamate + NADPH + H+ + Oxygen <=> 2-Hydroxyfelbamate + NADP+ + H2O (R08304, EC 1.14.14.-). Catalysed by cytochrome P450 family 2 subfamily E1: 126963293, 126963295; cytochrome P450 family 3 subfamily A4: 126950475.
2-Phenyl-1,3-propanediol monocarbamate => 3-Carbamoyl-2-phenylpropionaldehyde. 2-Phenyl-1,3-propanediol monocarbamate + NAD+ <=> 3-Carbamoyl-2-phenylpropionaldehyde + NADH + H+ (R08306, EC 1.1.1.1). Catalysed by S-(hydroxymethyl)glutathione dehydrogenase / alcohol dehydrogenase: 126941398, ADH5; alcohol dehydrogenase 1/7: 126954774, 126954775, 126954776, ADH7; alcohol dehydrogenase 6: ADH6; alcohol dehydrogenase 4: ADH4.
3-Carbamoyl-2-phenylpropionaldehyde => 3-Carbamoyl-2-phenylpropionic acid. 3-Carbamoyl-2-phenylpropionaldehyde + NAD+ + H2O <=> 3-Carbamoyl-2-phenylpropionic acid + NADH + H+ (R08307, EC 1.2.1.5). Catalysed by aldehyde dehydrogenase (NAD(P)+): ALDH3B1, 126935383, ALDH3A1.
4-Hydroxy-5-phenyltetrahydro-1,3-oxazin-2-one => 5-Phenyl-1,3-oxazinane-2,4-dione. 4-Hydroxy-5-phenyltetrahydro-1,3-oxazin-2-one + NAD+ <=> 5-Phenyl-1,3-oxazinane-2,4-dione + NADH + H+ (R08310, EC 1.1.1.1). Catalysed by S-(hydroxymethyl)glutathione dehydrogenase / alcohol dehydrogenase: 126941398, ADH5; alcohol dehydrogenase 1/7: 126954774, 126954775, 126954776, ADH7; alcohol dehydrogenase 6: ADH6; alcohol dehydrogenase 4: ADH4.
Carbamazepine (JP19/USP/INN) => Carbamazepine-10,11-epoxide. Carbamazepine + NADPH + H+ + Oxygen <=> Carbamazepine-10,11-epoxide + NADP+ + H2O (R08312, EC 1.14.14.1, 1.14.14.-). Catalysed by cytochrome P450 family 3 subfamily A4: 126950475; cytochrome P450 family 2 subfamily C8: 126962030, 126962037.
Carbamazepine (JP19/USP/INN) => 3-Hydroxycarbamazepine. Carbamazepine + NADPH + H+ + Oxygen <=> 3-Hydroxycarbamazepine + NADP+ + H2O (R08313, EC 1.14.14.-). Catalysed by cytochrome P450 family 3 subfamily A4: 126950475; cytochrome P450 family 2 subfamily B6: 126942029.
2-Hydroxycarbamazepine <=> 2-Hydroxyiminostilbene (R08318, EC 1.14.14.-). Catalysed by cytochrome P450 family 3 subfamily A4: 126950475.
Valproic acid <=> 2-n-Propyl-4-pentenoic acid (R08324, EC 1.14.14.-). Catalysed by cytochrome P450 family 2 subfamily B6: 126942029; cytochrome P450 family 2 subfamily C9: 126962028, 126962032.
Valproic acid => 4-Hydroxyvalproic acid. Valproic acid + NADPH + H+ + Oxygen <=> 4-Hydroxyvalproic acid + NADP+ + H2O (R08325, EC 1.14.14.-). Catalysed by cytochrome P450 family 2 subfamily B6: 126942029; cytochrome P450 family 2 subfamily C9: 126962028, 126962032.
Valproic acid => 5-Hydroxyvalproic acid. Valproic acid + NADPH + H+ + Oxygen <=> 5-Hydroxyvalproic acid + NADP+ + H2O (R08326, EC 1.14.14.-). Catalysed by cytochrome P450 family 2 subfamily B6: 126942029; cytochrome P450 family 2 subfamily C9: 126962028, 126962032.
Methadone (BAN) => 2-Ethylidene-1,5-dimethyl-3,3-diphenylpyrrolidine. Methadone <=> 2-Ethylidene-1,5-dimethyl-3,3-diphenylpyrrolidine (R08339, EC 1.14.14.-). Catalysed by cytochrome P450 family 3 subfamily A4: 126950475.
2-Ethylidene-1,5-dimethyl-3,3-diphenylpyrrolidine <=> 2-Ethyl-5-methyl-3,3-diphenyl-1-pyrroline (R08340, EC 1.14.14.-). Catalysed by cytochrome P450 family 3 subfamily A4: 126950475.
Levomethadyl acetate (USAN) => L-alpha-Acetyl-N-normethadol. Levomethadyl acetate <=> L-alpha-Acetyl-N-normethadol (R08341, EC 1.14.14.-). Catalysed by cytochrome P450 family 3 subfamily A4: 126950475.
L-alpha-Acetyl-N-normethadol <=> L-alpha-Acetyl-N,N-dinormethadol (R08342, EC 1.14.14.-). Catalysed by cytochrome P450 family 3 subfamily A4: 126950475.
Citalopram (USP/INN) => Demethylcitalopram. Citalopram <=> Demethylcitalopram (R08343, EC 1.14.14.1, 1.14.14.-). Catalysed by cytochrome P450 family 3 subfamily A4: 126950475; cytochrome P450 family 2 subfamily D6: 126963595, 126963596.
Demethylcitalopram <=> Didemethylcitalopram (R08345, EC 1.14.14.1). Catalysed by cytochrome P450 family 2 subfamily D6: 126963595, 126963596.
Didemethylcitalopram => Citalopram aldehyde. Didemethylcitalopram + H2O + Oxygen <=> Citalopram aldehyde + Ammonia + Hydrogen peroxide (R08348, EC 1.4.3.4). Catalysed by monoamine oxidase: 126945545, MAOB (126945577).
Citalopram aldehyde => Citalopram propionic acid. Citalopram aldehyde + H2O + Oxygen <=> Citalopram propionic acid + Hydrogen peroxide (R08349, EC 1.2.3.1). Catalysed by aldehyde oxidase: 126932103, 126932129, 126932306.
Demethylcitalopram => Citalopram aldehyde. Demethylcitalopram + Oxygen + H2O <=> Citalopram aldehyde + Methylamine + Hydrogen peroxide (R08347, EC 1.4.3.4). Catalysed by monoamine oxidase: 126945545, MAOB.
Citalopram (USP/INN) => Citalopram N-oxide. Citalopram <=> Citalopram N-oxide (R08344, EC 1.14.14.1). Catalysed by cytochrome P450 family 2 subfamily D6: 126963595, 126963596.
Citalopram (USP/INN) => Citalopram aldehyde. Citalopram + Oxygen + H2O <=> Citalopram aldehyde + Dimethylamine + Hydrogen peroxide (R08346, EC 1.4.3.4). Catalysed by monoamine oxidase: 126945545, MAOB.

Compounds on the reference map, across all species
Acrolein; Morphine; Hydroxytamoxifen; Codeine; Chloroacetaldehyde; Carbamazepine; Ifosfamide; Lidocaine; Tamoxifen; Methadone; Valproic acid; Oxcarbazepine; 10-Hydroxycarbazepine; Dihydroxycarbazepine; Carbamazepine-10,11-epoxide; Felbamate; Citalopram; 4-Hydroxycyclophosphamide; 4-Ketocyclophosphamide; Aldophosphamide; Carboxyphosphamide; Phosphoramide mustard; Cyclophosphamide; Levomethadyl acetate; 2,6-Dimethylaniline; 4-Glutathionyl cyclophosphamide; Normorphine; alpha-Hydroxytamoxifen; Tamoxifen N-oxide; N-Desmethyltamoxifen; Endoxifen; N,N-Didesmethyltamoxifen; alpha-Hydroxy-N-desmethyltamoxifen; Dechloroethylcyclophosphamide; Alcophosphamide; Nornitrogen mustard; 4-Hydroxyifosfamide; 4-Ketoifosfamide; 2-Dechloroethylifosfamide; Aldoifosfamide; Carboxyifosfamide; Alcoifosfamide; Isophosphoramide mustard; 3-Hydroxylidocaine; Monoethylglycinexylidide; Glycinexylidide; 4-Hydroxy-2,6-dimethylaniline; 2-Amino-3-methylbenzoate; 3-Hydroxymonoethylglycinexylidide; Norcodeine; Codeine-6-glucuronide; Morphine-6-glucuronide; 2-Hydroxyfelbamate; p-Hydroxyfelbamate; 2-Phenyl-1,3-propanediol monocarbamate; 3-Carbamoyl-2-phenylpropionaldehyde; 3-Carbamoyl-2-phenylpropionic acid; Atropaldehyde; 4-Hydroxy-5-phenyltetrahydro-1,3-oxazin-2-one; 5-Phenyl-1,3-oxazinane-2,4-dione; 2-Hydroxycarbamazepine; 3-Hydroxycarbamazepine; 2,3-Dihydroxycarbamazepine; 2-Hydroxyiminostilbene; 2H-Dibenz[b,f]azepin-2-one; Carbamazepine-o-quinone; Citalopram N-oxide; Demethylcitalopram; Didemethylcitalopram; Citalopram propionic acid; Citalopram aldehyde; Morphine-3-glucuronide; 2-n-Propyl-4-pentenoic acid; 4-Hydroxyvalproic acid; 5-Hydroxyvalproic acid; 3-Hydroxyvalproic acid; 3-Oxovalproic acid; 2-n-Propyl-2-pentenoic acid; 2-n-Propyl-3-pentenoic acid; 2-n-Propyl-4-oxopentanoic acid; 2-Propyl-2,4-pentadienoic acid; 2-Propylsuccinic acid; 2-Propylglutaric acid; 2-Ethylidene-1,5-dimethyl-3,3-diphenylpyrrolidine; 2-Ethyl-5-methyl-3,3-diphenyl-1-pyrroline; L-alpha-Acetyl-N-normethadol; L-alpha-Acetyl-N,N-dinormethadol
